Organism: Acinetobacter vivianii. Proteins placed by automatic annotation (unreviewed entries).

Member: ethanolamine ammonia-lyase (EC 4.3.1.7). Genes: eutB (F892_01283, N9NM51), eutC (F892_01282, N9Q503)
  ethanolamine = acetaldehyde + NH4(+) [RHEA:15313]

Pathway: ethanolamine degradation (amine and polyamine degradation) in Acinetobacter vivianii.
